Propanoate degradation in Pseudomonas trivialis

Class: Organic acid metabolism. Proteins placed by automatic annotation (unreviewed entries).

Member: aconitate hydratase (EC 4.2.1.3); 2-methylisocitrate dehydratase (EC 4.2.1.99). Genes: AA957_27645 (A0A0H5AYT6)
  citrate = D-threo-isocitrate [RHEA:10336]
  (2S,3R)-3-hydroxybutane-1,2,3-tricarboxylate = 2-methyl-cis-aconitate + H2O [RHEA:17941]
Member: methylisocitrate lyase (EC 4.1.3.30). Genes: prpB (AA957_21670, A0A0H5AEW1)
  (2S,3R)-3-hydroxybutane-1,2,3-tricarboxylate = pyruvate + succinate [RHEA:16809]
Member: 2-methylcitrate dehydratase (EC 4.2.1.79). Genes: prpD (AA957_21690, A0A0H5AVV4)
  (2S,3S)-2-methylcitrate = 2-methyl-cis-aconitate + H2O [RHEA:17725]
